AGORA2 Roseburia inulinivorans ERR1203941: Pyrimidine catabolism
Organism: Roseburia inulinivorans ERR1203941
11 reactions and 11 genes.

- dCMP + H2O + H+ ⇌ dUMP + Ammonium in the cytosol. DCMP Deaminase (EC 3.5.4.12), encoded by ERR1203941.contigs.RAST.CDS.2246. Rhea 22927; KEGG R01663; MetaNetX MNXR97185.
- dUMP + H2O → Deoxyuridine + phosphate in the cytosol. 5-Nucleotidase (dUMP) (EC 3.1.3.5, 3.1.3.89), encoded by ERR1203941.contigs.RAST.CDS.3727 or ERR1203941.contigs.RAST.CDS.123. Rhea 29358; KEGG R02102; MetaNetX MNXR102028.
- dUTP + H2O → dUMP + H+ + Diphosphate in the cytosol. DUTP Diphosphatase (EC 3.6.1.-, 3.6.1.23, 3.6.1.9), encoded by ERR1203941.contigs.RAST.CDS.938 or ERR1203941.contigs.RAST.CDS.791. Rhea 10251; KEGG R02100; MetaNetX MNXR97822.
- dCMP + H2O → Deoxycytidine + phosphate in the cytosol. 5-Nucleotidase (dCMP) (EC 3.1.3.5, 3.1.3.89), encoded by ERR1203941.contigs.RAST.CDS.3727. Rhea 29366; KEGG R01664; MetaNetX MNXR102033.
- Deoxycytidine + H2O + H+ → Deoxyuridine + Ammonium in the cytosol. Deoxycytidine Deaminase (EC 3.5.4.5), encoded by ERR1203941.contigs.RAST.CDS.3656. Rhea 13436; KEGG R02485; MetaNetX MNXR97207.
- CMP + H2O → Cytidine + phosphate in the cytosol. 5-Nucleotidase (CMP) (EC 3.1.3.5, 3.1.3.91), encoded by ERR1203941.contigs.RAST.CDS.3727. Rhea 29370; KEGG R00511; MetaNetX MNXR102034.
- Cytidine + H2O + H+ → Ammonium + Uridine in the cytosol. Cytidine Deaminase (EC 3.5.4.5), encoded by ERR1203941.contigs.RAST.CDS.3656. Rhea 16072; KEGG R01878; MetaNetX MNXR97039.
- phosphate + Uridine ⇌ alpha-D-Ribose 1-phosphate + uracil in the cytosol. Pyrimidine-Nucleoside Phosphorylase (Uracil) (EC 2.4.2.2, 2.4.2.3), encoded by ERR1203941.contigs.RAST.CDS.2842 or ERR1203941.contigs.RAST.CDS.3719 or ERR1203941.contigs.RAST.CDS.767. Rhea 24391; KEGG R01876; MetaNetX MNXR103377.
- dTMP + H2O → phosphate + Thymidine in the cytosol. 5-Nucleotidase (dTMP) (EC 3.1.3.35, 3.1.3.5, 3.1.3.89), encoded by ERR1203941.contigs.RAST.CDS.3727. Rhea 11083; KEGG R01569; MetaNetX MNXR102035.
- H2O + P1,P4-Bis(5-uridyl) tetraphosphate; UppppU ⇌ 2 H+ + UMP + UTP in the cytosol. P1,P4-Bis(5-nucleosyl)-tetraphosphate nucleotidohydrolase (EC 3.6.1.17), encoded by ERR1203941.contigs.RAST.CDS.2415 or ERR1203941.contigs.RAST.CDS.3169. MetaNetX MNXR73713.
- H2O + UMP → phosphate + Uridine in the cytosol. 5-Nucleotidase (UMP) (EC 3.1.3.5), encoded by ERR1203941.contigs.RAST.CDS.3727. Rhea 29362; KEGG R00963; MetaNetX MNXR102032.